Pathway: Glycerolipid metabolism - Pseudomonas graminis
KEGG pathway pgg00561
Organism: Pseudomonas graminis (Prokaryotes > Bacteria > other Gammaproteobacteria > Pseudomonas)
Projected from a reference pathway through KEGG orthologs, so not all of it need apply to this organism.
Class: Metabolism > Lipid metabolism

Acylglycerol degradation (module M00098, partly present):
Step 1: Triacylglycerol => 1,2-Diacyl-sn-glycerol. Triacylglycerol + H2O <=> 1,2-Diacyl-sn-glycerol + Fatty acid (R02250, EC 3.1.1.3). Catalysed by triacylglycerol lipase: FX982_02066, FX982_03749.
Step 2: 1,2-Diacyl-sn-glycerol => 1-Acylglycerol. 1,2-Diacyl-sn-glycerol + H2O <=> 1-Acylglycerol + Fatty acid (R02687, EC 3.1.1.3). Catalysed by triacylglycerol lipase: FX982_02066, FX982_03749.
Step 3: 1-Acylglycerol => Glycerol. Reaction R01351. No gene is listed for this step.

Further reactions:
sn-Glycerol 3-phosphate => 1-Acyl-sn-glycerol 3-phosphate. sn-Glycerol 3-phosphate + Acyl-CoA <=> 1-Acyl-sn-glycerol 3-phosphate + CoA (R00851, EC 2.3.1.15). Catalysed by glycerol-3-phosphate O-acyltransferase: FX982_02543.
1-Acyl-sn-glycerol 3-phosphate => Phosphatidate. Phosphatidate + CoA <=> 1-Acyl-sn-glycerol 3-phosphate + Acyl-CoA (R02241, EC 2.3.1.51). Catalysed by 1-acyl-sn-glycerol-3-phosphate acyltransferase: FX982_01485, FX982_03184.
Glycerol => sn-Glycerol 3-phosphate. ATP + Glycerol <=> ADP + sn-Glycerol 3-phosphate (R00847, EC 2.7.1.30). Catalysed by glycerol kinase: FX982_00378.
Acyl phosphate + sn-Glycerol 3-phosphate => 1-Acyl-sn-glycerol 3-phosphate. Acyl phosphate + sn-Glycerol 3-phosphate <=> 1-Acyl-sn-glycerol 3-phosphate + Orthophosphate (R12241, EC 2.3.1.275). Catalysed by acyl phosphate:glycerol-3-phosphate acyltransferase: FX982_01115.
1,2-Diacyl-sn-glycerol => Phosphatidate. ATP + 1,2-Diacyl-sn-glycerol <=> ADP + Phosphatidate (R02240, EC 2.7.1.107). Catalysed by diacylglycerol kinase (ATP): FX982_02599.
D-Glyceraldehyde <=> D-Glycerate. D-Glyceraldehyde + NAD+ + H2O <=> D-Glycerate + NADH + H+ (R01752, EC 1.2.1.3). Catalysed by aldehyde dehydrogenase (NAD+): FX982_04884.
D-Glycerate => 2-Phospho-D-glycerate. D-Glycerate + ATP <=> 2-Phospho-D-glycerate + ADP (R08572, EC 2.7.1.165). Catalysed by glycerate 2-kinase: FX982_04595.
Glycerol <=> D-Glyceraldehyde. Glycerol + NADP+ <=> D-Glyceraldehyde + NADPH + H+ (R01041, EC 1.1.1.2). Catalysed by alcohol dehydrogenase (NADP+): FX982_03296, FX982_03491.
Acyl-[acyl-carrier protein] => Acyl phosphate. Acyl-[acyl-carrier protein] + Orthophosphate <=> Acyl phosphate + Acyl-carrier protein (R12240, EC 2.3.1.274). Catalysed by phosphate acyltransferase: FX982_00028.

Compounds on the reference map, across all species:
UDP-glucose; Acyl-CoA; sn-Glycerol 3-phosphate; D-Glucose 1-phosphate; Glycerone phosphate; Glycerol; Fatty acid; Acyl-[acyl-carrier protein]; Glycerone; 3-Phospho-D-glycerate; D-Glycerate; Phosphatidate; Triacylglycerol; D-Glyceraldehyde; 2-Phospho-D-glycerate; 1,2-Diacyl-sn-glycerol; 1-Acyl-sn-glycerol 3-phosphate; 3-Hydroxypropanal; 1-Acylglycerol; Acyl phosphate; Propane-1,3-diol; 1,2-Diacyl-3-beta-D-galactosyl-sn-glycerol; 3-D-Glucosyl-1,2-diacylglycerol; 2-Acyl-3-O-(beta-D-galactosyl)-sn-glycerol; 1,2-Diacyl-3-[3-(alpha-D-N-acetylneuraminyl)-beta-D-galactosyl]-sn-glycerol; 3-beta-D-Galactosyl-sn-glycerol; Digalactosyl-diacylglycerol; Acyl1-monogalactosyl-diacylglycerol; Diglucosyldiacylglycerol; Glycerophosphoglycoglycerolipid; Lipoteichoic acid; 1,2-Diacyl-3-alpha-D-glucosyl-sn-glycerol; alpha-Kojibiosyldiacylglycerol; UDP-6-sulfoquinovose; Sulfoquinovosyldiacylglycerol; Glycerophosphoglycoglycerolipid; Lipoteichoic acid; 1,2-Diacyl-3-O-[beta-D-galactosyl-(1->6)-beta-D-galactosyl]-sn-glycerol

Related pathways:
Glycolysis / Gluconeogenesis; Fatty acid degradation; Glycerophospholipid metabolism
